Organism: Streptomyces alboflavus. Proteins placed by automatic annotation (unreviewed entries).

Sub-pathway: succinyl-CoA from propanoyl-CoA
Step 3 of 3: methylmalonyl-CoA mutase (EC 5.4.99.2). Genes: SMD44_01265 (A0A1Z1W633)
  (R)-methylmalonyl-CoA = succinyl-CoA [RHEA:22888]

Pathway: propanoyl-CoA degradation (metabolic intermediate metabolism) in Streptomyces alboflavus.
